Organism: Rosa multiflora
Source: RmultifloraCyc enzyme list, placed on PMN pathways by enzyme name (computationally predicted pathway/genome database)

Reaction steps:
1. dioxygen + α-linolenate => 13(S)-HPOTE (EC 1.13.11.12)
   enzyme: linolenate 13S-lipoxygenase, encoded by RMU_SC0000670.1_G000032, RMU_SC0006263.1_G000014, RMU_SC0019919.1_G000003, RMU_SC0000854.1_G000025, RMU_SC0006851.1_G000003, RMU_SC0001665.1_G000008, RMU_SC0001665.1_G000013, RMU_SC0001702.1_G000033, RMU_SC0034682.1_G000002, RMU_SC0002145.1_G000002, RMU_SC0002478.1_G000009, RMU_CO8050096.1_G000001, RMU_CO8091784.1_G000001, RMU_CO8122894.1_G000001, RMU_SC0009311.1_G000001, RMU_SC0009311.1_G000005, RMU_SC0003722.1_G000050, RMU_CO8342063.1_G000001, RMU_CO8353481.1_G000001, RMU_SC0004992.1_G000003, RMU_SSC0000154.1_G000036, RMU_SSC0000154.1_G000041, RMU_CO8390647.1_G000001
2. 13(S)-HPOTE => (9Z)-12-oxo-dodec-9-enoate + (Z)-3-hexanal (EC 4.2.1.M19, 4.2.1.M17)
   enzyme: 13-HPOTE lyase, encoded by RMU_CO8067608.1_G000001, RMU_SC0004188.1_G000015
3. (Z)-3-hexanal => (E)-2-hexenal (spontaneous)
4. (E)-2-hexenal + NADPH + H+ => (E)-2-hexenol + NADP+ (EC 1.1.1.2)
   enzyme: trans-2-hexenal reductase, encoded by RMU_SC0015811.1_G000003, RMU_SC0017524.1_G000002, RMU_SC0018026.1_G000002, RMU_SC0000588.1_G000031, RMU_SC0021566.1_G000001, RMU_SC0026738.1_G000004, RMU_SC0007209.1_G000002, RMU_SC0007215.1_G000006, RMU_SC0028304.1_G000003, RMU_SC0029050.1_G000001, RMU_SC0029051.1_G000001, RMU_SC0008086.1_G000011, RMU_CO8067008.1_G000001, RMU_CO8088652.1_G000001, RMU_CO8187434.1_G000001, RMU_SC0003386.1_G000008, RMU_SC0003386.1_G000010, RMU_SC0003386.1_G000011, RMU_CO8210356.1_G000001, RMU_SC0003492.1_G000019, RMU_CO8233681.1_G000001, RMU_SC0004229.1_G000017, RMU_CO8319271.1_G000001, RMU_CO8361281.1_G000001, RMU_SSC0000007.1_G000043, RMU_SC0012061.1_G000005, RMU_SC0005190.1_G000001, RMU_SC0005190.1_G000002, RMU_SC0005190.1_G000003, RMU_SC0005190.1_G000004, RMU_SC0005190.1_G000005, RMU_CO8458253.1_G000001
5. (Z)-3-hexanal + NADH + H+ => (Z)-hex-3-en-ol + NAD+
   no enzyme is linked to this step in the database
   follows step 2
6. acetyl-CoA + (Z)-hex-3-en-ol => (3Z)-hex-3-en-1-yl acetate + coenzyme A (EC 2.3.1.195)
   no enzyme is linked to this step in the database
7. linoleate + dioxygen => (13S)-HPODE (EC 1.13.11.12)
   enzyme: linoleate 13S-lipoxygenase, encoded by RMU_SC0000670.1_G000032, RMU_SC0006263.1_G000014, RMU_SC0019919.1_G000003, RMU_SC0000854.1_G000025, RMU_SC0006851.1_G000003, RMU_SC0001665.1_G000008, RMU_SC0001665.1_G000013, RMU_SC0001702.1_G000033, RMU_SC0034682.1_G000002, RMU_SC0002145.1_G000002, RMU_SC0002478.1_G000009, RMU_CO8050096.1_G000001, RMU_CO8091784.1_G000001, RMU_CO8122894.1_G000001, RMU_SC0009311.1_G000001, RMU_SC0009311.1_G000005, RMU_SC0003722.1_G000050, RMU_CO8342063.1_G000001, RMU_CO8353481.1_G000001, RMU_SC0004992.1_G000003, RMU_SSC0000154.1_G000036, RMU_SSC0000154.1_G000041, RMU_CO8390647.1_G000001
8. (13S)-HPODE => (9Z)-12-oxo-dodec-9-enoate + 1-hexanal (EC 4.2.1.M19, 4.2.1.M17)
   enzyme: 13-HPODE lyase, encoded by RMU_CO8067608.1_G000001, RMU_SC0004188.1_G000015
9. (9Z)-12-oxo-dodec-9-enoate => traumatin
   no enzyme is linked to this step in the database
   follows step 2

Genes (57): RMU_SC0000670.1_G000032, RMU_SC0006263.1_G000014, RMU_SC0019919.1_G000003, RMU_SC0000854.1_G000025, RMU_SC0006851.1_G000003, RMU_SC0001665.1_G000008, RMU_SC0001665.1_G000013, RMU_SC0001702.1_G000033, RMU_SC0034682.1_G000002, RMU_SC0002145.1_G000002, RMU_SC0002478.1_G000009, RMU_CO8050096.1_G000001, RMU_CO8091784.1_G000001, RMU_CO8122894.1_G000001, RMU_SC0009311.1_G000001, RMU_SC0009311.1_G000005, RMU_SC0003722.1_G000050, RMU_CO8342063.1_G000001, RMU_CO8353481.1_G000001, RMU_SC0004992.1_G000003, RMU_SSC0000154.1_G000036, RMU_SSC0000154.1_G000041, RMU_CO8390647.1_G000001, RMU_CO8067608.1_G000001, RMU_SC0004188.1_G000015, RMU_SC0015811.1_G000003, RMU_SC0017524.1_G000002, RMU_SC0018026.1_G000002, RMU_SC0000588.1_G000031, RMU_SC0021566.1_G000001, RMU_SC0026738.1_G000004, RMU_SC0007209.1_G000002, RMU_SC0007215.1_G000006, RMU_SC0028304.1_G000003, RMU_SC0029050.1_G000001, RMU_SC0029051.1_G000001, RMU_SC0008086.1_G000011, RMU_CO8067008.1_G000001, RMU_CO8088652.1_G000001, RMU_CO8187434.1_G000001, RMU_SC0003386.1_G000008, RMU_SC0003386.1_G000010, RMU_SC0003386.1_G000011, RMU_CO8210356.1_G000001, RMU_SC0003492.1_G000019, RMU_CO8233681.1_G000001, RMU_SC0004229.1_G000017, RMU_CO8319271.1_G000001, RMU_CO8361281.1_G000001, RMU_SSC0000007.1_G000043, RMU_SC0012061.1_G000005, RMU_SC0005190.1_G000001, RMU_SC0005190.1_G000002, RMU_SC0005190.1_G000003, RMU_SC0005190.1_G000004, RMU_SC0005190.1_G000005, RMU_CO8458253.1_G000001

The pathway described above is: traumatin and (Z)-3-hexen-1-yl acetate biosynthesis

Identifier: PWY-5410
Synonyms: 13-lipoxygenase and 13-hydroperoxide lyase pathway; 13-LOX and 13-HPL pathway
Pathway class: Fatty Acid Derivative Biosynthesis
Evidence in the reference record: experimental
References: PMID 1221977, 11828481, 7567995, 9701595

Summary (from the reference record of this pathway):
Lipoxygenases (LOX) are ubiquitous enzymes in eukaryotes. Depending on the positional specificities, they are further classified as 9-LOX and 13-LOX, converting poly unsaturated fatty acids to 9-hydroperoxides and 13-hydroperoxides, respectively. In plants, most reported LOXs are 13-LOXs, which is important in the biosynthesis of the plant hormone jasmonic acid (jasmonic acid biosynthesis). The hydroperoxide intermediates can be converted to aldehydes and oxoacids by hydroperoxide lyases (HPL). HPLs are divided into two groups, 9-HPL and 13-HPL, depending on their substrate preferences, either being 9-hydroperoxides, or 13-hydroperoxides. 13-HPL activity has been detected in many plants. It leads to the biosynthesis of the regulatory molecule traumatin (12-oxo-trans-10-dodecenoate). In addition, the aldehydes and alcohols produced by 13-HPL give the flavors and tastes to plants, such as the cucumber odor.
